EMBL GEMs Bradyrhizobium oligotrophicum S58, a genome-scale metabolic model of Bradyrhizobium oligotrophicum S58: subsystems with one or two reactions
The model file names no subsystems; reactions are grouped by the subsystem or pathway that their identifiers have in BiGG, VMH, KEGG or MetaCyc, so a group may be only a fragment of its pathway.

Ubiquinone and other terpenoid-quinone biosynthesis
- 2-Oxoglutarate + H+ + Isochorismate => 2-Succinyl-6-hydroxy-2,4-cyclohexadiene-1-carboxylate + CO2 + Pyruvate in the cytosol. 2 succinyl 6 hydroxy 2 4 cyclohexadiene 1 carboxylate synthase (EC 2.2.1.9, 2.5.1.64, 4.1.1.71), no gene assigned.

Benzoate degradation
- CoA + 3-Oxoadipyl-CoA => Acetyl-CoA + Succinyl-CoA in the cytosol. 3-oxoadipyl-CoA thiolase (EC 2.3.1.174), encoded by S58_RS34705 [WP_015670119_1] or pcaF [WP_015670143_1].

Urea cycle and metabolism of amino groups
- 4-Aminobutanal + H2O + NADP+ => 4-Aminobutanoate + 2 H+ + NADPH in the cytosol. 4-Aminobutyraldehyde:NAD+ oxidoreductase (EC 1.2.1.3), encoded by adh [WP_015664645_1].

Carbohydrate Metabolism
- (S)-2-Acetolactate + H+ => CO2 + R Acetoin in the cytosol. Acetolactate decarboxylase (EC 4.1.1.5), no gene assigned.

Propanoate metabolism
- ATP + CoA + Propionate (n-C3:0) => AMP + Propanoyl-CoA + Diphosphate in the cytosol. Acetyl-CoA synthase (propionate) (EC 6.2.1.17), encoded by S58_RS05005 [WP_015664158_1] or S58_RS06730 [WP_015664507_1] or S58_RS21910 [WP_015667569_1] or WP_042341016.1.

Coenzymes and prosthetic groups
- 5-amino-1-(5-phospho-D-ribosyl)imidazole + H2O => 4-Amino-5-hydroxymethyl-2-methylpyrimidine + Glycolaldehyde + 0.5 O2 + Phosphate in the cytosol. 4 amino 5 hydroxymethyl 2 methylpyrimidine synthetase, encoded by thiC [WP_015665036_1].

IMP Biosynthesis
- 5-amino-1-(5-phospho-D-ribosyl)imidazole + CO2 <=> 5-amino-1-(5-phospho-D-ribosyl)imidazole-4-carboxylate + H+ in the cytosol. Phosphoribosylaminoimidazole carboxylase (EC 4.1.1.21), encoded by S58_RS06485 [WP_015664457_1] and purE [WP_015664458_1].

TCA cycle
- NAD+ + Dihydrolipoamide => H+ + NADH + Lipoamide in the cytosol. Pyruvate dehydrogenase (dihydrolipoamide dehydrogenase) reversible (EC 1.8.1.4), encoded by lpdA [WP_015663571_1] or lpdA [WP_015666659_1].
- 2-Oxoglutarate + H+ + Lipoamide <=> CO2 + S Succinyldihydrolipoamide in the cytosol. Oxoglutarate dehydrogenase (lipoamide) (EC 1.2.4.2), encoded by S58_RS02065 [WP_015663568_1].

Stickland Reaction
- 2-Oxoglutarate + D-Alanine <=> D-Glutamate + Pyruvate in the cytosol. D-alanine transaminase (EC 2.6.1.21), encoded by S58_RS31025 [WP_015669391_1].

Redox Metabolism
- Hydrogen peroxide + Methanol => Formaldehyde + 2 H2O in the cytosol. Peroxidase (multiple substrates) (EC 1.11.1.7), encoded by katG [WP_015668935_1].
- Formaldehyde + H2O + NAD+ => Formate + 2 H+ + NADH in the cytosol. Aldehyde dehydrogenase  formaldehyde  NAD (EC 1.2.1.46), encoded by S58_RS01915 [WP_015663538_1] or S58_RS20320 [WP_015667249_1].

Ubiquinone Biosynthesis
- 2-Demethylmenaquinone 8 + S-Adenosyl-L-methionine + H+ => S-Adenosyl-L-homocysteine + Menaquinol 8 in the cytosol. S-adenosylmethione:2-demthylmenaquinone methyltransferase (menaquinone 8), encoded by WP_042340669.1.

Urea cycle/amino group metabolism
- L-Arginine + H2O => Ornithine + Urea in the cytosol. Arginase (EC 3.5.3.1), encoded by rocF [WP_015665507_1].

Respiratory chain
- 2 H+ [cytosol] + 2 Ferricytochrome c-553 [cytosol] + Menaquinol 6 [cytosol] => 4 H+ [extracellular space] + Menaquinone 6 [cytosol] + 2 Ferrocytochrome c-553 [cytosol]. BC10 new, no gene assigned.
- D-Lactate + Menaquinone 6 => Pyruvate + Menaquinol 6 in the cytosol. LDH D1, encoded by S58_RS11865 [WP_015665547_1].

Glycine, serine and threonine metabolism
- Betaine aldehyde + H2O + NAD+ => Glycine betaine + 2 H+ + NADH in the cytosol. Betaine-aldehyde dehydrogenase (EC 1.2.1.8), encoded by S58_RS29635 [WP_015669110_1].
- Glycine + H+ + Lipoylprotein => CO2 + S Aminomethyldihydrolipoylprotein in the cytosol. Glycine-cleavage complex (EC 1.4.4.2), encoded by gcvP [WP_015665829_1].

ROS Detoxification
- 2 H+ + Hydrogen peroxide + 2 Ferrocytochrome c-553 => 2 H2O + 2 Ferricytochrome c-553 in the cytosol. CCP (EC 1.11.1.5), encoded by S58_RS05770 [WP_042338830_1].

Pyrimidine catabolism
- 5,6-dihydrouracil + H2O => H+ + N-Carbamoyl-beta-alanine in the cytosol. Dihydropyrimidinase (5,6-dihydrouracil) (EC 3.5.2.2), encoded by S58_RS26595 [WP_015668494_1].
- 2 H+ + H2O + N-Carbamoyl-beta-alanine => Beta-Alanine + CO2 + Ammonium in the cytosol. B-ureidopropionase (EC 3.5.1.6), encoded by S58_RS24875 [WP_015668144_1].

Riboflavin metabolism
- GTP + 3 H2O => Formate + 2 H+ + Diphosphate + 2 5 Diamino 6 hydroxy 4 5 phosphoribosylamino pyrimidine in the cytosol. GTP cyclohydrolase II, encoded by ribB [WP_015668459_1] or S58_RS28185 [WP_015668818_1].
- H+ + H2O + 2 5 Diamino 6 hydroxy 4 5 phosphoribosylamino pyrimidine => 5-Amino-6-(5'-phosphoribosylamino)uracil + Ammonium in the cytosol. Diaminohydroxyphosphoribosylaminopyrimidine deaminase, encoded by ribD [WP_015666434_1].

Methane metabolism
- Formate + NAD+ => CO2 + NADH in the cytosol. Formate dehydrogenase (EC 1.2.1.2), encoded by (WP_015665835.1 and S58_RS19460 [WP_015667073_1]) or (WP_015665835.1 and S58_RS11820 [WP_042340705_1]).

Photosynthesis
- H+ + NADP+ + 2 Reduced ferredoxin <=> NADPH + 2 Oxidized ferredoxin in the cytosol. Ferredoxin---NADP+ reductase (EC 1.18.1.2), no gene assigned.

Glycolysis
- FAD [cytosol] + D-Gluconate [periplasm] <=> FADH2 [cytosol] + 2-Dehydro-D-gluconate [periplasm]. GADktpp (EC 1.1.99.3), encoded by S58_RS25490 [WP_015668269_1] and S58_RS25495 [WP_015668270_1].

One carbon pool by folate
- 5,6,7,8-Tetrahydrofolate + S Aminomethyldihydrolipoylprotein => 5,10-Methylenetetrahydrofolate + Ammonium + Dihydrolipolprotein in the cytosol. Glycine cleavage complex (EC 2.1.2.10), no gene assigned.

Galactose metabolism
- H2O + Tryptophanyl-beta-D-glucuronide => D-Glucuronate + H+ + L-Tryptophan in the cytosol. Beta-glucuronidase (tryptophanyl), no gene assigned.
- L-Tryptophan + UDP-D-glucuronate <=> UDP + Tryptophanyl-beta-D-glucuronide in the cytosol. Glucuronosyltransferase (tryptophanyl), no gene assigned.

Calvin cycle/Pentose phosphate pathway
- (R)-S-Lactoylglutathione <=> Reduced glutathione + Methylglyoxal in the cytosol. Glyoxalase I; Ni-dependent (EC 4.4.1.5), encoded by S58_RS18420 [WP_015666867_1].
- ATP + D-Ribulose 5-phosphate => ADP + H+ + D-Ribulose 1,5-bisphosphate in the cytosol. Phosphoribulokinase (EC 2.7.1.19), no gene assigned.

Glutathione metabolism
- 2 Reduced glutathione + Hydrogen peroxide => Oxidized glutathione + 2 H2O in the cytosol. Glutathione peridoxase (EC 1.11.1.9), encoded by S58_RS08960 [WP_015664965_1].
- ATP + 2 H2O + 5-Oxoproline => ADP + L-Glutamate + H+ + Phosphate in the cytosol. 5-Oxoproline amidohydrolase (ATP-hydrolysing) (ir) (EC 3.5.2.9), encoded by S58_RS15215 [WP_015666224_1].

Terpenoid backbone biosynthesis
- Hydroxymethylglutaryl CoA => Acetoacetate + Acetyl-CoA in the cytosol. Hydroxymethylglutaryl-CoA lyase (EC 4.1.3.4), encoded by S58_RS18500 [WP_015666884_1].

Starch and sucrose metabolism
- H2O + Maltose => 2 D-Glucose in the cytosol. Alpha glucosidase (EC 3.2.1.20), encoded by S58_RS34995 [WP_015670179_1].
- Maltose + Phosphate => D-Glucose + Beta D Glucose 1 phosphate in the cytosol. Maltose phosphorylase (EC 2.4.1.8), no gene assigned.

Polyprenyl Metabolism
- 2-C-methyl-D-erythritol 2,4-cyclodiphosphate + H+ => 1-hydroxy-2-methyl-2-(E)-butenyl 4-diphosphate + H2O in the cytosol. 2C-methyl-D-erythritol 2,4 cyclodiphosphate dehydratase, encoded by ispG [WP_015670131_1].

1 2 Propanediol Catabolism
- CoA + NAD+ + Propanal <=> H+ + NADH + Propanoyl-CoA in the cytosol. Methylmalonate-semialdehyde dehydrogenase (propanol) (EC 1.2.1.87), encoded by S58_RS21930 [WP_015667573_1].

Inositol Metabolism
- CoA + Malonate semialdehyde + NAD+ => Acetyl-CoA + CO2 + NADH in the cytosol. Methylmalonate-semialdehyde dehydrogenase (malonic semialdehyde) (EC 1.2.1.27), encoded by S58_RS21930 [WP_015667573_1].

Nicotinate and nicotinamide metabolism
- H+ + Nicotinate + 5-Phospho-alpha-D-ribose 1-diphosphate => Nicotinate D-ribonucleotide + Diphosphate in the cytosol. NAPRTase (EC 2.4.2.11), encoded by pncB [WP_015663484_1].

Other
- H+ + Ammonia <=> Ammonium in the cytosol. Ammomnium proton dissociation, spontaneous (no gene).

Biomass and maintenance functions
- ATP + H2O => ADP + H+ + Phosphate in the cytosol. Nucleoside-triphosphatase (ATP) (EC 3.6.4.9), encoded by dnaK [WP_015663338_1] or S58_RS07345 [WP_015664635_1].
- ATP + H2O => ADP + H+ + Phosphate in the cytosol. ATP maintenance requirement (EC 3.6.1.15, 3.6.1.3, 3.6.1.5), spontaneous (no gene).

Gluconeogenesis
- H+ + Pyruvate + Lipoamide => CO2 + S-Acetyldihydrolipoamide in the cytosol. Pyruvate dehydrogenase (lipoamide) (EC 1.2.4.1), encoded by lpdA [WP_015666659_1] or aceE [WP_015668367_1].
- CoA + S-Acetyldihydrolipoamide <=> Acetyl-CoA + Dihydrolipoamide in the cytosol. Pyruvate dehydrogenase (dihydrolipoamide) reversible (EC 2.3.1.12), encoded by S58_RS25970 [WP_015668366_1].

Respiration
- ATP + Diphosphate => ADP + Inorganic triphosphate in the cytosol. Polyphosphate kinase, encoded by S58_RS10180 [WP_015665208_1] or S58_RS20285 [WP_015667242_1].
- ATP + Phosphate => ADP + Diphosphate in the cytosol. Polyphosphate kinase, encoded by S58_RS10180 [WP_015665208_1].

Vitamin B6 metabolism
- O2 + Pyridoxine => Hydrogen peroxide + Pyridoxal in the cytosol. Pyridoxine oxidase (EC 1.4.3.5), encoded by pdxH [WP_015668448_1].

Pyridoxine Metabolism
- 2 Hydrogen peroxide + Pyridoxamine => 2 H2O + Ammonium + 0.5 O2 + Pyridoxal in the cytosol. Pyridoxal oxidase (EC 1.4.3.5), encoded by pdxH [WP_015668448_1].

Carbon fixation
- O2 + D-Ribulose 1,5-bisphosphate => 2-Phosphoglycolate + 3-Phospho-D-glycerate + 2 H+ in the cytosol. Ribulose-bisphosphate carboxylase (EC 4.1.1.39), encoded by S58_RS28795 [WP_015668941_1] and S58_RS28800 [WP_015668942_1].

Secondary transporters
- H+ [extracellular space] + D-Sorbitol [extracellular space] => H+ [cytosol] + D-Sorbitol [cytosol]. D sorbitol transport in via proton symport, no gene assigned.

Alanine, aspartate and glutamate metabolism
- Pyruvate + L-Serine <=> L-Alanine + Hydroxypyruvate in the cytosol. Serine-pyruvate aminotransferase (EC 2.6.1.51), encoded by S58_RS11875 [WP_015665549_1].

Oxidoreduction of electron transfer metabolites
- H+ + NADPH + Succinyl-CoA <=> CoA + NADP+ + Succinic semialdehyde in the cytosol. Succinyl-coA reductase (NADPH) (EC 1.2.1.76), encoded by S58_RS00170 [WP_015663197_1].

SUCC transport
- ATP [cytosol] + H2O [cytosol] + Succinate [extracellular space] => ADP [cytosol] + H+ [cytosol] + Phosphate [cytosol] + Succinate [cytosol]. Succinate transport via ABC system, encoded by S58_RS00675 [WP_015663296_1].

SUC transport
- ATP [cytosol] + H2O [cytosol] + Sucrose [extracellular space] => ADP [cytosol] + H+ [cytosol] + Phosphate [cytosol] + Sucrose [cytosol]. Sucrose transport in via ABC transport, no gene assigned.

Cofactor and Prosthetic Group Metabolism
- Hydrogen peroxide + Reduced thioredoxin => 2 H2O + Oxidized thioredoxin in the cytosol. Hydrogen peroxide reductase (thioredoxin) (EC 1.11.1.16), encoded by (trxA [WP_015663255_1] and S58_RS18040 [WP_015666793_1]) or (S58_RS18040 [WP_015666793_1] and trxC [WP_015667390_1]).

ATP-driven transport
- ATP [cytosol] + H2O [cytosol] + L-Threonine [extracellular space] => ADP [cytosol] + H+ [cytosol] + Phosphate [cytosol] + L-Threonine [cytosol]. L-threonine transport via ABC system, encoded by (S58_RS14170 [WP_015666013_1] and S58_RS19005 [WP_015666984_1] and S58_RS23315 [WP_015667830_1] and S58_RS11950 [WP_042339271_1] and S58_RS19015 [WP_042339885_1]) or (S58_RS23300 [WP_015667827_1] and livM [WP_015667828_1] and S58_RS23310 [WP_015667829_1] and S58_RS24840 [WP_015668137_1] and WP_042341036.1).

Tryptophan metabolism
- 2-Oxoglutarate + L-Tryptophan <=> L-Glutamate + Indolepyruvate in the cytosol. Tryptophan transaminase (EC 2.6.1.27), encoded by pdxR [WP_015664919_1] or S58_RS17840 [WP_015666754_1] or pdxR [WP_015667517_1] or S58_RS22975 [WP_015667763_1] or S58_RS26425 [WP_015668460_1] or S58_RS33980 [WP_042340412_1].

Aminosugar metabolism
- H2O + UDP-N-acetyl-D-glucosamine => N-Acetyl-D-mannosamine + H+ + UDP in the cytosol. UDP-N-acetyl-D-glucosamine 2-epimerase (Hydrolysis) (EC 5.1.3.7), encoded by wecB [WP_015664619_1].

UREA CYCLE
- 2 H+ + H2O + Urea => CO2 + 2 Ammonium in the cytosol. Urease (EC 3.5.1.5), encoded by (ureC [WP_015669634_1] and S58_RS32265 [WP_015669636_1] and S58_RS32270 [WP_015669637_1]) or (ureG [WP_015669630_1] and ureE [WP_015669632_1] and ureC [WP_015669634_1] and S58_RS32265 [WP_015669636_1] and S58_RS32270 [WP_015669637_1] and S58_RS32275 [WP_015669638_1] and S58_RS32240 [WP_042340362_1]).

Transport, ABC system
- ATP [cytosol] + H2O [cytosol] + Urea [periplasm] => ADP [cytosol] + H+ [cytosol] + Phosphate [cytosol] + Urea [cytosol]. Urea transport via ABC system (periplasm), encoded by urtA [WP_015663730_1] and urtC [WP_015663732_1] and S58_RS11985 [WP_015665572_1] and urtE [WP_015669639_1] and urtD [WP_015669640_1].

Pyrimidine metabolism
- ITP + Uridine => H+ + IDP + UMP in the cytosol. Uridine kinase (ITP:Uridine) (EC 2.7.1.48), no gene assigned.